Tryptophan metabolism in Pan troglodytes
Subsystem of Path2Models BMID000000141799, a genome-scale metabolic model of Pan troglodytes. It holds 39 reactions and 38 genes.
The model assigns no subsystems; reactions are grouped by the KEGG pathway of their KEGG reaction, so a group may be only a fragment of its pathway. Arrows are two-way because the pipeline did not curate directions.

reaction | equation | compartment | EC | gene rule | PMID
MNXR1863_i: (S)-3-Hydroxybutanoyl-CoA hydro-lyase | H2O + crotonoyl-CoA(4-) ⇌ (S)-3-hydroxybutanoyl-CoA(4-) | intracellular | 4.2.1.-, 4.2.1.116, 4.2.1.17, 4.2.1.55 | HADHA or EHHADH or ECHS1 | -
MNXR2899_i: (S)-3-Hydroxybutanoyl-CoA:NAD+ oxidoreductase | H(+) + NADH(2-) + acetoacetyl-CoA(4-) ⇌ (S)-3-hydroxybutanoyl-CoA(4-) + NAD(+) | intracellular | 1.1.1.157, 1.1.1.211, 1.1.1.35 | EHHADH or HADH | -
MNXR103_i: 2-oxoadipate dehydrogenase complex | CoA + 2-oxoadipate(2-) + NAD(+) ⇌ NADH(2-) + CO(2) + glutaryl-CoA(5-) | intracellular | 1.2.1.52, 1.2.4.2, 1.8.1.4, 2.3.1.61 | OGDHL or OGDH | -
MNXR58248_i: Glutaryl-CoA:(acceptor) 2,3-oxidoreductase (decarboxylating) | CO(2) + crotonoyl-CoA(4-) + a reduced electron-transfer flavoprotein ⇌ Electron-transferring flavoprotein + glutaryl-CoA(5-) | intracellular | 1.3.8.6, 1.3.99.7 | GCDH | -
MNXR279_i: 5-Hydroxykynurenamine decarboxy-lyase | H(+) + 5-hydroxy-L-kynurenine ⇌ CO(2) + 5-hydroxykynurenamine | intracellular | 4.1.1.28 | DDC | -
MNXR280_i: 5-Hydroxykynurenamine:oxygen oxidoreductase(deaminating)(flavin-containing) | H2O + 5-hydroxykynurenamine + dioxygen ⇌ NH4(+) + H2O + hydrogen peroxide + quinoline-4,6-diol | intracellular | 1.4.3.4 | MAOB or MAOA or MAOA | -
MNXR6120_i: L-Tryptophan:oxygen oxidoreductase (deaminating) | H2O + dioxygen + L-tryptophan zwitterion ⇌ NH4(+) + hydrogen peroxide + 3-(indol-3-yl)pyruvate | intracellular | 1.4.3.2 | IL4I1 | -
MNXR32513_i: L-Tryptophan:2-oxoglutarate aminotransferase | 2-oxoglutarate + L-tryptophan zwitterion ⇌ 3-(indol-3-yl)pyruvate + L-glutamate | intracellular | 2.6.1.27 | IL4I1 | -
MNXR30479_i: 3-Hydroxy-L-kynurenine:2-oxoglutarate aminotransferase | 2-oxoglutarate + 3-hydroxy-L-kynurenine zwitterion ⇌ 4-(2-amino-3-hydroxyphenyl)-2,4-dioxobutanoate + L-glutamate | intracellular | 2.6.1.7 | KYAT3 or AADAT or KYAT1 | -
MNXR31773_i: L-Kynurenine:2-oxoglutarate aminotransferase | 2-oxoglutarate + L-kynurenine zwitterion ⇌ 4-(2-aminophenyl)-2,4-dioxobutanoate + L-glutamate | intracellular | 2.6.1.7 | KYAT3 or AADAT or KYAT1 | -
MNXR20867_i: RXN-10139.c | pyruvate + L-tryptophan zwitterion ⇌ 3-(indol-3-yl)pyruvate + L-alanine zwitterion | intracellular | 2.6.1.-, 2.6.1.99 | IL4I1 | -
MNXR3226_i: Formylkynurenine hydrolase | H(+) + N-formylanthranilate + L-alanine zwitterion ⇌ N-formyl-L-kynurenine zwitterion + H2O | intracellular | 3.7.1.3 | KYNU | -
MNXR5138_i: L-tryptophan:oxygen 2,3-oxidoreductase (decyclizing) | dioxygen + L-tryptophan zwitterion ⇌ N-formyl-L-kynurenine zwitterion | intracellular | 1.13.11.11, 1.13.11.52 | IDO1 or IDO2 or TDO2 | -
MNXR2258_i: N-Formyl-L-kynurenine amidohydrolase | H(+) + L-kynurenine zwitterion + formate ⇌ N-formyl-L-kynurenine zwitterion + H2O | intracellular | 3.5.1.9 | AFMID | -
MNXR3184_i: L-Kynurenine hydrolase | H2O + L-kynurenine zwitterion ⇌ H(+) + anthranilate + L-alanine zwitterion | intracellular | 3.7.1.3 | KYNU | -
MNXR2978_i: 3-Hydroxy-L-kynurenine hydrolase | H2O + 3-hydroxy-L-kynurenine zwitterion ⇌ H(+) + L-alanine zwitterion + 3-hydroxyanthranilate | intracellular | 3.7.1.3 | KYNU | -
MNXR46091_i: R02670 | 2 H(+) + 2 hydrogen peroxide + 2 superoxide + Cinnavalininate ⇌ 2 3-hydroxyanthranilate + 4 dioxygen | intracellular | 1.11.1.21, 1.11.1.6 | CAT | -
MNXR153_i: 3-Hydroxyanthranilate:oxygen 3,4-oxidoreductase (decyclizing) | H(+) + cis,cis-2-amino-3-(3-oxoprop-1-enyl)but-2-enedioate ⇌ 3-hydroxyanthranilate + dioxygen | intracellular | 1.13.11.6 | HAAO | -
MNXR3477_i: melatonin:oxygen 2,3-dioxygenase (indole-decyclizing) | melatonin + dioxygen ⇌ N1-acetyl-N2-formyl-5-methoxykynuramine | intracellular | 1.13.11.42, 1.13.11.52 | IDO1 or IDO2 | -
MNXR21194_i: substrate,reduced-flaboprotein:oxygen oxidoreductase (RH-hydroxylating or -epoxidizing) | H2O + an oxidized flavoprotein + 6-hydroxymelatonin ⇌ melatonin + a reduced flavoprotein + dioxygen | intracellular | 1.14.14.1 | CYP1A1 or CYP1B1 or CYP1A2 | -
MNXR32429_i: 5-hydroxytryptamine:oxygen 2,3-dioxygenase (indole-decyclizing) | Formyl-5-hydroxykynurenamine ⇌ serotonin + dioxygen | intracellular | 1.13.11.42, 1.13.11.52 | IDO1 or IDO2 | -
MNXR277_i: 5-hydroxy-L-tryptophan:oxygen 2,3-dioxygenase (indole-decyclizing) | dioxygen + 5-hydroxy-L-tryptophan zwitterion ⇌ 5-hydroxy-N-formylkynurenine | intracellular | 1.13.11.42, 1.13.11.52 | IDO1 or IDO2 | -
MNXR9863_i: Aryl-formylamine amidohydrolase | H2O + 5-hydroxy-N-formylkynurenine ⇌ H(+) + 5-hydroxy-L-kynurenine + formate | intracellular | 3.5.1.9 | AFMID | -
MNXR9861_i: N-Formylanthranilate amidohydrolase | H2O + N-formylanthranilate ⇌ H(+) + anthranilate + formate | intracellular | 3.5.1.9 | AFMID | -
MNXR3185_i: L-Kynurenine,NADPH:oxygen oxidoreductase (3-hydroxylating) | H2O + NADP(+) + 3-hydroxy-L-kynurenine zwitterion ⇌ H(+) + L-kynurenine zwitterion + dioxygen + NADPH | intracellular | 1.14.13.9 | KMO | -
MNXR6063_i: L-Tryptophan,tetrahydrobiopterin:oxygen oxidoreductase (5-hydroxylating) | 5,6,7,8-tetrahydrobiopterin + dioxygen + L-tryptophan zwitterion ⇌ H2O + D-erythro-7,8-dihydrobiopterin + 5-hydroxy-L-tryptophan zwitterion | intracellular | 1.14.16.4 | TPH1 or TPH2 | -
MNXR272_i: 5-Hydroxy-L-tryptophan decarboxy-lyase | H(+) + 5-hydroxy-L-tryptophan zwitterion ⇌ CO(2) + serotonin | intracellular | 4.1.1.28 | DDC | -
MNXR55825_i: 2-Amino-3-carboxymuconate semialdehyde carboxy-lyase | 2 H(+) + cis,cis-2-amino-3-(3-oxoprop-1-enyl)but-2-enedioate ⇌ CO(2) + 2-aminomuconic 6-semialdehyde | intracellular | 4.1.1.45 | ACMSD | -
MNXR3344_i: L-Tryptophan decarboxy-lyase | H(+) + L-tryptophan zwitterion ⇌ CO(2) + tryptaminium | intracellular | 4.1.1.28 | DDC | -
MNXR5148_i: Tryptamine:oxygen oxidoreductase(deaminating) | H(+) + H2O + dioxygen + tryptaminium ⇌ H(+) + NH4(+) + hydrogen peroxide + indole-3-acetaldehyde | intracellular | 1.4.3.21, 1.4.3.22, 1.4.3.4 | MAOB or MAOA or MAOA or AOC1 | -
MNXR654_i: Indole-3-acetaldehyde:NAD+ oxidoreductase | H2O + indole-3-acetaldehyde + NAD(+) ⇌ 2 H(+) + NADH(2-) + indole-3-acetate | intracellular | 1.2.1.3 | ACAD10 or ALDH3A2 or ALDH9A1 or ALDH7A1 or ALDH1B1 | -
MNXR275_i: 5-Hydroxyindoleacetaldehyde:NAD+ oxidoreductase | 2 H(+) + NADH(2-) + (5-hydroxyindol-3-yl)acetate ⇌ (5-hydroxyindol-3-yl)acetaldehyde + H2O + NAD(+) | intracellular | 1.2.1.3 | ACAD10 or ALDH3A2 or ALDH9A1 or ALDH7A1 or ALDH1B1 | -
MNXR276_i: 5-Hydroxytryptamine:oxygen oxidoreductase(deaminating)(flavin-containing) | H(+) + H2O + serotonin + dioxygen ⇌ H(+) + (5-hydroxyindol-3-yl)acetaldehyde + NH4(+) + hydrogen peroxide | intracellular | 1.4.3.21, 1.4.3.22, 1.4.3.4 | MAOB or MAOA or MAOA | -
MNXR274_i: 5-hydroxyindoleacetaldehyde:oxygen oxidoreductase | H(+) + (5-hydroxyindol-3-yl)acetate + hydrogen peroxide ⇌ (5-hydroxyindol-3-yl)acetaldehyde + H2O + dioxygen | intracellular | 1.2.3.1 | ACAD10 or ALDH3A2 or ALDH9A1 or ALDH7A1 or ALDH1B1 | -
MNXR54910_i: 3-Hydroxykynurenamine:oxygen oxidoreductase(deaminating)(flavin-containing) | dioxygen + 3-Hydroxykynurenamine ⇌ NH4(+) + hydrogen peroxide + quinoline-4,8-diol | intracellular | 1.4.3.4 | MAOB or MAOA or MAOA | -
MNXR40689_i: S-Adenosyl-L-methionine:amine N-methyltransferase | H(+) + S-adenosyl-L-homocysteine + N-Methyltryptamine ⇌ S-adenosyl-L-methionine + tryptaminium | intracellular | 2.1.1.49 | INMT | -
MNXR32430_i: S-Adenosyl-L-methionine:amine N-methyltransferase | H(+) + S-adenosyl-L-homocysteine + N-Methylserotonin ⇌ S-adenosyl-L-methionine + serotonin | intracellular | 2.1.1.49 | INMT | -
MNXR4905_i: Acetyl-CoA:aralkylamine N-acetyltransferase | H(+) + CoA + N-acetylserotonin ⇌ acetyl-CoA(4-) + serotonin | intracellular | 2.3.1.5, 2.3.1.87 | AANAT | -
MNXR341_i: Acetyl-CoA:acetyl-CoA C-acetyltransferase | CoA + acetoacetyl-CoA(4-) ⇌ 2 acetyl-CoA(4-) | intracellular | 2.3.1.16, 2.3.1.9 | ACAT1 or ACAT2 | -